Organism: Rhodotorula graminis WP1. Proteins placed by automatic annotation (unreviewed entries).

Sub-pathway: acetoacetate and fumarate from L-phenylalanine
Step 6 of 6: fumarylacetoacetase (EC 3.7.1.2). Genes: RHOBADRAFT_44299 (A0A194S2P4)
  4-fumarylacetoacetate + H2O = acetoacetate + fumarate + H(+) [RHEA:10244]

Pathway: L-phenylalanine degradation (amino-acid degradation) in Rhodotorula graminis WP1.
